# Redox homeostasis > thiol-based redox regulation > thioredoxin activities > nucleoredoxin

Organism: Eragrostis curvula
Source: MapMan bin assignment (PLAZA 5.0)

Genes assigned to this bin (9):
EJB05_06158, EJB05_06162, EJB05_13543, EJB05_14266, EJB05_14274, EJB05_16692, EJB05_39359, EJB05_51808, EJB05_55702

Identifier: 10.4.3.8
Parent bin: Redox homeostasis > thiol-based redox regulation > thioredoxin activities
